Gluconeogenesis in Lacibacter cauensis

Class: Carbohydrate biosynthesis. Proteins placed by automatic annotation (unreviewed entries).

Member: phosphoenolpyruvate carboxykinase (GTP) (EC 4.1.1.32). Genes: pckG (IQ13_1471, A0A562SQ29)
  oxaloacetate + GTP = phosphoenolpyruvate + GDP + CO2 [RHEA:10388]
Member: glucose-6-phosphate isomerase (EC 5.3.1.9). Genes: pgi (IQ13_0074, A0A562SUE7)
  alpha-D-glucose 6-phosphate = beta-D-fructose 6-phosphate [RHEA:11816]
Member: triose-phosphate isomerase (EC 5.3.1.1). Genes: tpiA (IQ13_0829, A0A562SY59)
  D-glyceraldehyde 3-phosphate = dihydroxyacetone phosphate [RHEA:18585]
Member: phosphoenolpyruvate carboxykinase (ATP) (EC 4.1.1.49). Genes: pckA (IQ13_2001, A0A562SRP8)
  oxaloacetate + ATP = phosphoenolpyruvate + ADP + CO2 [RHEA:18617]
